Lipoprotein biosynthesis (N-acyl transfer) in Gimesia algae

Class: Protein modification. Proteins placed by automatic annotation (unreviewed entries).

Member: apolipoprotein N-acyltransferase (EC 2.3.1.269). Genes: lnt (Pan161_59050, A0A517VMG1)
  N-terminal S-1,2-diacyl-sn-glyceryl-L-cysteinyl-[lipoprotein] + a glycerophospholipid = N-acyl-S-1,2-diacyl-sn-glyceryl-L-cysteinyl-[lipoprotein] + a 2-acyl-sn-glycero-3-phospholipid + H(+) [RHEA:48228]
